Path2Models BMID000000141973: Selenocompound metabolism
Organism: Rickettsia parkeri (strain Portsmouth)
3 reactions and 3 genes.
The model assigns no subsystems; reactions are grouped by the KEGG pathway of their KEGG reaction, so a group may be only a fragment of its pathway. Arrows are two-way because the pipeline did not curate directions.

- 2 H(+) + 3 H2O + 3 NADP(+) + hydrogen selenide ⇌ 5 H(+) + selenous acid + 3 NADPH in the intracellular. Hydrogen selenide:NADP+ oxidoreductase (EC 1.8.1.2, 1.8.1.9), encoded by MC1_03480 or MC1_03595. KEGG R03596.
- diphosphate(3-) + AMP + Sem-tRNA(Met) ⇌ L-selenomethionine + ATP + tRNA(Met) in the intracellular. Selenomethionine:tRNAMet ligase (AMP-forming) (EC 6.1.1.10), encoded by MC1_05865. KEGG R04773.
- 2 H2O + 2 NADP(+) + methylselenol ⇌ 2 H(+) + Methylselenic acid + 2 NADPH in the intracellular. methaneselenol:NADP+ oxidoreductase (EC 1.8.1.9), encoded by MC1_03480 or MC1_03595. KEGG R09372.